# Solute transport > carrier-mediated transport > MFS superfamily > BT1 small solute transporter

Organism: Cyanidioschyzon merolae
Source: MapMan bin assignment (Mercator4 X4, Ensembl Plants 39)

Genes assigned to this bin (1):
- CYME_CMN318C (folate monoglutamate transporter)

Identifier: 24.2.2.5
Parent bin: Solute transport > carrier-mediated transport > MFS superfamily
